# RNA biosynthesis > DNA-dependent RNA polymerase (Pol) complexes

Organism: Durio zibethinus
Source: MapMan bin assignment (PLAZA 5.0)

RNA biosynthesis > DNA-dependent RNA polymerase (Pol) complexes > Pol I catalytic components (2):
- Duzib106G0283
- Duzib128G0079

RNA biosynthesis > DNA-dependent RNA polymerase (Pol) complexes > Pol II catalytic components (2):
Duzib192G0348 Duzib187G1668

RNA biosynthesis > DNA-dependent RNA polymerase (Pol) complexes > Pol III catalytic components (2):
- Duzib106G0735
- Duzib150G0751

RNA biosynthesis > DNA-dependent RNA polymerase (Pol) complexes > Pol IV catalytic components (1):
- Duzib168G0339

RNA biosynthesis > DNA-dependent RNA polymerase (Pol) complexes > Pol V catalytic components (2):
Duzib114G0608, Duzib168G0339

RNA biosynthesis > DNA-dependent RNA polymerase (Pol) complexes > Pol I-V shared regulatory components (30):
Duzib187G1782 Duzib150G0800 Duzib093G1916 Duzib114G1034 Duzib128G1037 Duzib132G0049 Duzib248G1300 Duzib192G0124 Duzib151G1214 Duzib268G1541 Duzib138G1764 Duzib150G0179 Duzib084G1211 Duzib052G0793 Duzib235G0349 Duzib133G0053 Duzib114G0436 Duzib168G0265 Duzib213G0322 Duzib068G1062 Duzib150G0459 Duzib114G0332 Duzib114G1000 Duzib168G1059 Duzib264G0264
Duzib235G0330 Duzib187G0505 Duzib151G0174 Duzib235G1184 Duzib212G0477

Identifier: 15.1
Parent bin: RNA biosynthesis
Child terms with annotated genes: RNA biosynthesis > DNA-dependent RNA polymerase (Pol) complexes > Pol I catalytic components (2); RNA biosynthesis > DNA-dependent RNA polymerase (Pol) complexes > Pol II catalytic components (2); RNA biosynthesis > DNA-dependent RNA polymerase (Pol) complexes > Pol III catalytic components (2); RNA biosynthesis > DNA-dependent RNA polymerase (Pol) complexes > Pol IV catalytic components (1); RNA biosynthesis > DNA-dependent RNA polymerase (Pol) complexes > Pol V catalytic components (2); RNA biosynthesis > DNA-dependent RNA polymerase (Pol) complexes > Pol I-V shared regulatory components (30)
